One subsystem of Path2Models BMID000000142517, a genome-scale metabolic model of Gorilla gorilla gorilla: 13 reactions and 5 genes.
The model assigns no subsystems; reactions are grouped by the KEGG pathway of their KEGG reaction, so a group may be only a fragment of its pathway. Arrows are two-way because the pipeline did not curate directions.

reaction | equation | compartment | EC | gene rule | PMID
Pyridoxamine-5'-phosphate:oxygen oxidoreductase (deaminating) | H2O + pyridoxamine 5'-phosphate(1-) + dioxygen <=> NH4(+) + pyridoxal 5'-phosphate + hydrogen peroxide | intracellular | 1.4.3.5 | PNPO | -
Pyridoxamine:oxygen oxidoreductase (deaminating) | H2O + dioxygen + pyridoxaminium(1+) <=> NH4(+) + hydrogen peroxide + pyridoxal | intracellular | 1.4.3.5 | PNPO | -
pyridoxal:oxygen 4-oxidoreductase | H2O + pyridoxal + dioxygen <=> H(+) + 4-pyridoxate + hydrogen peroxide | intracellular | 1.2.3.1, 1.2.3.8 | AOX1 | -
pyridoxal-5'-phosphate phosphohydrolase | pyridoxal + phosphate <=> pyridoxal 5'-phosphate + H2O | intracellular | 3.1.3.74 | PHOSPHO2 or PDXK | -
ATP:pyridoxal 5'-phosphotransferase | H(+) + pyridoxal 5'-phosphate + ADP <=> ATP + pyridoxal | intracellular | 2.7.1.35 | PDXK or PHOSPHO2 | -
Pyridoxine:oxygen oxidoreductase (deaminating) | dioxygen + pyridoxine <=> hydrogen peroxide + pyridoxal | intracellular | 1.1.3.12, 1.4.3.5 | PNPO | -
Pyridoxine:NADP+ 4-oxidoreductase | H(+) + pyridoxal + NADPH <=> pyridoxine + NADP(+) | intracellular | 1.1.1.65 | PNPO | -
pyridoxine-5'-phosphate phosphohydrolase | H2O + pyridoxine 5'-phosphate(2-) <=> pyridoxine + phosphate | intracellular | 3.1.3.74 | PHOSPHO2 or PDXK | -
ATP:pyridoxine 5'-phosphotransferase | H(+) + pyridoxine 5'-phosphate(2-) + ADP <=> ATP + pyridoxine | intracellular | 2.7.1.-, 2.7.1.35 | PDXK or PHOSPHO2 | -
Pyridoxine 5-phosphate:oxygen oxidoreductase | dioxygen + pyridoxine 5'-phosphate(2-) <=> pyridoxal 5'-phosphate + hydrogen peroxide | intracellular | 1.4.3.5 | PNPO | -
pyridoxamine-5'-phosphate phosphohydrolase | H2O + pyridoxamine 5'-phosphate(1-) <=> pyridoxaminium(1+) + phosphate | intracellular | 3.1.3.74 | PHOSPHO2 or PDXK | -
ATP:pyridoxal 5'-phosphotransferase | H(+) + pyridoxamine 5'-phosphate(1-) + ADP <=> ATP + pyridoxaminium(1+) | intracellular | 2.7.1.35 | PDXK or PHOSPHO2 | -
O-Phospho-4-hydroxy-L-threonine:2-oxoglutarate aminotransferase | 2-oxoglutarate + 4-(phosphonooxy)-L-threonine <=> (R)-3-hydroxy-2-oxo-4-(phosphonatoooxy)butanoate + L-glutamate | intracellular | 2.6.1.52 | PSAT1 | -

Subsystem: Vitamin B6 metabolism